Organism: Gossypium tomentosum. Proteins placed by automatic annotation (unreviewed entries).

Sub-pathway: 2-dehydro-3-deoxy-D-gluconate from pectin
Step 1 of 5: pectinesterase (EC 3.1.1.11). Genes: ES332_D13G138500v1 (A0A5D2HWT3), ES332_D13G222300v1 (A0A5D2HZX0), ES332_D13G234200v1 (A0A5D2I0C4), ES332_D13G237700v1 (A0A5D2I104), ES332_D12G069100v1 (A0A5D2I7J4), ES332_D12G150400v1 (A0A5D2I8U7), ES332_D12G156600v1 (A0A5D2I918), ES332_D12G123100v1 (A0A5D2I960), ES332_D12G149200v1 (A0A5D2I999), ES332_D12G149600v1 (A0A5D2I9H1), ES332_D12G233900v1 (A0A5D2ICE4), ES332_D12G235000v1 (A0A5D2ICF3), ES332_D12G234300v1 (A0A5D2ICH5), ES332_D12G235300v1 (A0A5D2ICI5), ES332_D12G234100v1 (A0A5D2ICJ9), ES332_D12G233800v1 (A0A5D2ICP0), ES332_D12G233600v1 (A0A5D2ICU7), ES332_D12G234400v1 (A0A5D2ICV7), ES332_D12G235100v1 (A0A5D2ICY9), ES332_D12G234900v1 (A0A5D2IDQ9), ES332_D12G234200v1 (A0A5D2IDS1), ES332_D12G235200v1 (A0A5D2IDT2), ES332_D12G258500v1 (A0A5D2IE11), ES332_D12G233700v1 (A0A5D2IE93), ES332_D12G234500v1 (A0A5D2IEA5), ES332_D12G293300v1 (A0A5D2IEU7), ES332_D11G015000v1 (A0A5D2IHX1), ES332_D11G064900v1 (A0A5D2IIM5), ES332_D11G090600v1 (A0A5D2IL02), ES332_D11G129100v1 (A0A5D2ILG8), ES332_D11G099300v1 (A0A5D2ILL7), ES332_D11G129000v1 (A0A5D2IMJ9), ES332_D11G264800v1 (A0A5D2ISR3), ES332_D11G326200v1 (A0A5D2IUD7), ES332_D11G326300v1 (A0A5D2IV42), ES332_D11G366500v1 (A0A5D2IWS0), ES332_D10G058200v1 (A0A5D2J1L2), ES332_D10G125500v1 (A0A5D2J4U0), ES332_D10G209100v1 (A0A5D2J834), ES332_D10G256200v1 (A0A5D2J8G0), ES332_D10G256100v1 (A0A5D2J9Z4), ES332_D09G014800v1 (A0A5D2JBR8), ES332_D09G168800v1 (A0A5D2JJC3), ES332_D09G235900v1 (A0A5D2JKX6), ES332_D09G275800v1 (A0A5D2JMF8), ES332_D09G275500v1 (A0A5D2JMJ4), ES332_D09G275700v1 (A0A5D2JMT2), ES332_D09G275900v1 (A0A5D2JNB0), ES332_D09G276100v1 (A0A5D2JND6), ES332_D09G275600v1 (A0A5D2JNN5), ES332_D08G094900v1 (A0A5D2JSU7), ES332_D08G158500v1 (A0A5D2JUS5), ES332_D08G257500v1 (A0A5D2JYN5), ES332_D07G020000v1 (A0A5D2K1K1), ES332_D07G019900v1 (A0A5D2K1T2), ES332_D07G015200v1 (A0A5D2K210), ES332_D07G136400v1 (A0A5D2K712), ES332_D07G146700v1 (A0A5D2K7G0), ES332_D07G096800v1 (A0A5D2K809), ES332_D06G085700v1 (A0A5D2KFN5), ES332_D06G104000v1 (A0A5D2KGD4), ES332_D06G103900v1 (A0A5D2KHT3), ES332_D06G189600v1 (A0A5D2KJX8), ES332_D06G194100v1 (A0A5D2KK49), ES332_D06G236800v1 (A0A5D2KMP1), ES332_D05G042100v1 (A0A5D2KQ73), ES332_D05G041900v1 (A0A5D2KQX8), ES332_D05G042000v1 (A0A5D2KRC0), ES332_D05G155400v1 (A0A5D2KWC6), ES332_D05G212000v1 (A0A5D2KYM9), ES332_D05G155500v1 (A0A5D2KYW7), ES332_D05G186400v1 (A0A5D2L026), ES332_D05G284600v1 (A0A5D2L0I3), ES332_D05G284500v1 (A0A5D2L0T4), ES332_D05G285000v1 (A0A5D2L176), ES332_D05G284900v1 (A0A5D2L1B5), ES332_D05G307000v1 (A0A5D2L1D0), ES332_D04G003400v1 (A0A5D2LAP2), ES332_D03G131800v1 (A0A5D2LMF5), ES332_D03G131600v1 (A0A5D2LMF8), ES332_D03G135800v1 (A0A5D2LMM4), ES332_D03G135600v1 (A0A5D2LPA4), ES332_D03G199700v1 (A0A5D2LPK9), ES332_D02G072500v1 (A0A5D2LU62), ES332_D02G181100v1 (A0A5D2LYU1), ES332_D02G269900v1 (A0A5D2M2A7), ES332_D02G283700v1 (A0A5D2M2T4), ES332_D01G033100v1 (A0A5D2M4T6), ES332_D01G098500v1 (A0A5D2M763), ES332_D01G185300v1 (A0A5D2MAK4), ES332_A13G134900v1 (A0A5D2MJY0), ES332_A13G214200v1 (A0A5D2MMW9), ES332_A13G225100v1 (A0A5D2MPI8), ES332_A12G067200v1 (A0A5D2MTC0), ES332_A12G142700v1 (A0A5D2MWJ9), ES332_A12G143700v1 (A0A5D2MWK8), ES332_A12G143000v1 (A0A5D2MWM5), ES332_A12G149800v1 (A0A5D2MWT0), ES332_A12G118100v1 (A0A5D2MYT6), ES332_A12G224900v1 (A0A5D2MZW6), ES332_A12G225000v1 (A0A5D2MZW9), ES332_A12G248400v1 (A0A5D2N2B9), ES332_A12G284500v1 (A0A5D2N2E7), ES332_A11G017500v1 (A0A5D2N613), ES332_A11G066200v1 (A0A5D2N7Y0), ES332_A11G091700v1 (A0A5D2N8I6), ES332_A11G129000v1 (A0A5D2N8P6), ES332_A11G129100v1 (A0A5D2NCW2), ES332_A11G254700v1 (A0A5D2NFT9), ES332_A11G311600v1 (A0A5D2NIP3), ES332_A11G311700v1 (A0A5D2NIU1), ES332_A10G058100v1 (A0A5D2NLJ5), ES332_A10G096100v1 (A0A5D2NP35), ES332_A10G241600v1 (A0A5D2NUI0), ES332_A10G198600v1 (A0A5D2NVD4), ES332_A10G241700v1 (A0A5D2NW27), ES332_A09G014600v1 (A0A5D2NX48), ES332_A09G171100v1 (A0A5D2P3G2), ES332_A09G235000v1 (A0A5D2P637), ES332_A09G275000v1 (A0A5D2P7T5), ES332_A09G274700v1 (A0A5D2P846), ES332_A09G274800v1 (A0A5D2P8A9), ES332_A09G274600v1 (A0A5D2P8B8), ES332_A09G274500v1 (A0A5D2P919), ES332_A09G274400v1 (A0A5D2PAL3), ES332_A08G092200v1 (A0A5D2PC24), ES332_A09G274900v1 (A0A5D2PC64), ES332_A08G144400v1 (A0A5D2PEH0), ES332_A08G243200v1 (A0A5D2PJ28), ES332_A08G243300v1 (A0A5D2PJQ5), ES332_A07G018500v1 (A0A5D2PM87), ES332_A07G018400v1 (A0A5D2PMC0), ES332_A07G009500v1 (A0A5D2PMN5), ES332_A07G048900v1 (A0A5D2PP63), ES332_A07G095800v1 (A0A5D2PR18), ES332_A07G136500v1 (A0A5D2PT31), ES332_A07G146300v1 (A0A5D2PV72), ES332_A06G097000v1 (A0A5D2Q1S1), ES332_A06G097100v1 (A0A5D2Q281), ES332_A06G081200v1 (A0A5D2Q3F2), ES332_A06G173500v1 (A0A5D2Q5A6), ES332_A06G212900v1 (A0A5D2Q7T2), ES332_A05G040400v1 (A0A5D2Q9U6), ES332_A05G040500v1 (A0A5D2QAC0), ES332_A05G040600v1 (A0A5D2QAF3), ES332_A05G152600v1 (A0A5D2QFR1), ES332_A05G152500v1 (A0A5D2QG08), ES332_A05G208800v1 (A0A5D2QHS4), ES332_A05G183000v1 (A0A5D2QJM7), ES332_A05G283500v1 (A0A5D2QK71), ES332_A05G303300v1 (A0A5D2QKX5), ES332_A05G283700v1 (A0A5D2QNQ2), ES332_A05G466300v1 (A0A5D2QW30), ES332_A03G015400v1 (A0A5D2R1G2), ES332_A03G081800v1 (A0A5D2R3Q8), ES332_A03G077800v1 (A0A5D2R4T9), ES332_A03G081700v1 (A0A5D2R6Y0), ES332_A03G077900v1 (A0A5D2R7L2), ES332_A03G147000v1 (A0A5D2R863), ES332_A03G245600v1 (A0A5D2RAQ8), ES332_A03G231200v1 (A0A5D2RBW5), ES332_A02G060600v1 (A0A5D2REJ6), ES332_A01G105900v1 (A0A5D2RNW5), ES332_A01G039500v1 (A0A5D2RQ38), ES332_A01G176100v1 (A0A5D2RRV5), ES332_A01G176200v1 (A0A5D2RUD0)
  [(1->4)-alpha-D-galacturonosyl methyl ester](n) + n H2O = [(1->4)-alpha-D-galacturonosyl](n) + n methanol + n H(+) [RHEA:22380]

Not placed at a step:
Other members. Genes: ES332_A03G084000v1 (I1T4F9), ES332_D03G129600v1 (I1T4G0), ES332_D13G080300v1 (A0A5D2HU23), ES332_D13G081000v1 (A0A5D2HU68), ES332_D13G080700v1 (A0A5D2HUF6), ES332_D13G080900v1 (A0A5D2HUI4), ES332_D13G167100v1 (A0A5D2HY16), ES332_D13G141700v1 (A0A5D2HYT4), ES332_D12G156400v1 (A0A5D2I9P9), ES332_D12G177200v1 (A0A5D2I9X7), ES332_D12G223700v1 (A0A5D2IBZ4), ES332_D12G233500v1 (A0A5D2ICG5), ES332_D12G296900v1 (A0A5D2IF08), ES332_D12G297000v1 (A0A5D2IFP9), ES332_D11G078800v1 (A0A5D2IJ93), ES332_D11G154500v1 (A0A5D2IP88), ES332_D11G285200v1 (A0A5D2IV25), ES332_D10G013200v1 (A0A5D2J015), ES332_D10G174100v1 (A0A5D2J4X4), ES332_D10G267400v1 (A0A5D2J9N0), ES332_D09G025900v1 (A0A5D2JDD3), ES332_D09G038100v1 (A0A5D2JDT1), ES332_D09G039300v1 (A0A5D2JDW7), ES332_D09G186100v1 (A0A5D2JJQ7), ES332_D09G233100v1 (A0A5D2JLS1), ES332_D09G276000v1 (A0A5D2JPS4), ES332_D08G249600v1 (A0A5D2JYW1), ES332_D08G257600v1 (A0A5D2JZQ1), ES332_D07G064700v1 (A0A5D2K3R3), ES332_D07G184500v1 (A0A5D2K8L6), ES332_D07G273000v1 (A0A5D2KBS9), ES332_D06G195000v1 (A0A5D2KK59), ES332_D06G214800v1 (A0A5D2KKZ7), ES332_D06G199700v1 (A0A5D2KL47), ES332_D06G214700v1 (A0A5D2KM97), ES332_D06G214600v1 (A0A5D2KMA9), ES332_D06G224800v1 (A0A5D2KPB8), ES332_D05G327000v1 (A0A5D2L2S2), ES332_D05G352900v1 (A0A5D2L389), ES332_D05G352800v1 (A0A5D2L3A1), ES332_D05G353200v1 (A0A5D2L3G0), ES332_D05G353100v1 (A0A5D2L3N2), ES332_D05G353600v1 (A0A5D2L3T7), ES332_D05G358400v1 (A0A5D2L3V8), ES332_D05G353500v1 (A0A5D2L3W7), ES332_D05G352700v1 (A0A5D2L3X6), ES332_D05G353700v1 (A0A5D2L3Y6), ES332_D05G353000v1 (A0A5D2L3Z0), ES332_D05G353300v1 (A0A5D2L433), ES332_D05G435700v1 (A0A5D2L6F1), ES332_D05G448200v1 (A0A5D2L756), ES332_D05G436300v1 (A0A5D2L775), ES332_D05G436200v1 (A0A5D2L9V4), ES332_D04G236500v1 (A0A5D2LHD0), ES332_D03G115200v1 (A0A5D2LLJ6), ES332_D02G196800v1 (A0A5D2LZI7), ES332_D02G251900v1 (A0A5D2M1R2), ES332_D01G062000v1 (A0A5D2M5Q9), ES332_D01G200100v1 (A0A5D2MB45), ES332_D01G259100v1 (A0A5D2MD56), ES332_A13G058400v1 (A0A5D2MHB8), ES332_A13G083200v1 (A0A5D2MHF2), ES332_A13G058500v1 (A0A5D2MI99), ES332_A13G137700v1 (A0A5D2MKP6), ES332_A13G161800v1 (A0A5D2ML32), ES332_A13G214200v1 (A0A5D2MNY5), ES332_A13G228300v1 (A0A5D2MPP2), ES332_A12G149700v1 (A0A5D2MWT2), ES332_A12G169800v1 (A0A5D2MYA1), ES332_A12G215100v1 (A0A5D2MZJ9), ES332_A12G224800v1 (A0A5D2N389), ES332_A12G287500v1 (A0A5D2N3Q9), ES332_A11G080300v1 (A0A5D2N6W4), ES332_A11G129000v1 (A0A5D2N8Q5), ES332_A11G155100v1 (A0A5D2NC97), ES332_A11G273300v1 (A0A5D2NEM2), ES332_A11G335400v1 (A0A5D2NGZ0), ES332_A10G012800v1 (A0A5D2NJU0), ES332_A10G142600v1 (A0A5D2NT32), ES332_A10G252000v1 (A0A5D2NXL0), ES332_A09G027400v1 (A0A5D2P0B3), ES332_A09G027300v1 (A0A5D2P0F5), ES332_A09G039500v1 (A0A5D2P0X5), ES332_A09G187500v1 (A0A5D2P6R1), ES332_A09G275100v1 (A0A5D2P985), ES332_A09G232600v1 (A0A5D2PAJ8), ES332_A08G235200v1 (A0A5D2PIS9), ES332_A08G243400v1 (A0A5D2PN14), ES332_A07G064200v1 (A0A5D2PS47), ES332_A07G180200v1 (A0A5D2PUU9), ES332_A07G261800v1 (A0A5D2PX98), ES332_A06G193000v1 (A0A5D2Q5Q0), ES332_A06G192700v1 (A0A5D2Q613), ES332_A06G202600v1 (A0A5D2Q715), ES332_A06G178300v1 (A0A5D2Q816), ES332_A05G283800v1 (A0A5D2QKF6), ES332_A05G323700v1 (A0A5D2QLR0), ES332_A05G350600v1 (A0A5D2QMU4), ES332_A05G350400v1 (A0A5D2QNF5), ES332_A05G354900v1 (A0A5D2QNP4), ES332_A05G350700v1 (A0A5D2QPB2), ES332_A05G350500v1 (A0A5D2QRG1), ES332_A04G007700v1 (A0A5D2QTM6), ES332_A04G019800v1 (A0A5D2QUS0), ES332_A04G020700v1 (A0A5D2QUS9), ES332_A04G192100v1 (A0A5D2R3N0), ES332_A03G085600v1 (A0A5D2R5M0), ES332_A03G159000v1 (A0A5D2RAU6), ES332_A03G213400v1 (A0A5D2RC99), ES332_A01G070400v1 (A0A5D2RMG5), ES332_A01G187600v1 (A0A5D2RSG9), ES332_A01G250500v1 (A0A5D2RUS6)

Pathway: pectin degradation (glycan metabolism) in Gossypium tomentosum.
